Cell cycle organisation > organelle division > plastid division > plastid-nucleoid partitioning factor (YLMG1)
Trochodendron aralioides, MapMan bin assignment (PLAZA 5.0)

Identifier: 13.6.1.6
Parent bin: Cell cycle organisation > organelle division > plastid division

Genes assigned to this bin (3):
- TAR362G0123
- TAR365G1067
- TAR633G1936
